Vesicle trafficking > ER export trafficking > vesicle tethering > TRAPP-I tethering complex > component TRAPPC1/BET5
Citrus clementina, MapMan bin assignment (PLAZA 5.0)

Identifier: 22.1.3.1.1
Parent bin: Vesicle trafficking > ER export trafficking > vesicle tethering > TRAPP-I tethering complex

Genes assigned to this bin (2):
- Ciclev10023954m.g
- LOC18032904 (trafficking protein particle complex subunit 1)
